Organism: Rattus norvegicus (translated from human by orthology)

Regulation collected from pathway and interaction resources:
1. Foxp3 regulates transcription of [this gene product] [HTRIdb; PMID 20554955]

Target: Rbm47
Identifier: Q66H68
Protein name: RNA-binding protein 47